MapMan bin: Protein translocation > mitochondrion > outer mitochondrion membrane TOM translocation system > component Tom40
Species: Marchantia polymorpha
Database: MapMan bin assignment (PLAZA 5.0)
Identifier: 23.2.1.6
Parent bin: Protein translocation > mitochondrion > outer mitochondrion membrane TOM translocation system

Genes assigned to this bin (1):
- Mapoly0037s0137
